L-lysine degradation via saccharopine pathway in Phycisphaera mikurensis NBRC 102666

Class: Amino-acid degradation. Proteins placed by automatic annotation (unreviewed entries).

Sub-pathway: glutaryl-CoA from L-lysine
Step 6 of 6: dihydrolipoyllysine-residue succinyltransferase (EC 2.3.1.61). Genes: sucB (PSMK_31640, I0IJ85)
  N(6)-[(R)-dihydrolipoyl]-L-lysyl-[protein] + succinyl-CoA = N(6)-[(R)-S(8)-succinyldihydrolipoyl]-L-lysyl-[protein] + CoA [RHEA:15213]
